D-glycero-D-manno-heptose 7-phosphate biosynthesis in Pseudomonas orientalis

Class: Carbohydrate biosynthesis. Proteins placed by automatic annotation (unreviewed entries).

Sub-pathway: D-glycero-alpha-D-manno-heptose 7-phosphate and D-glycero-beta-D-manno-heptose 7-phosphate from sedoheptulose 7-phosphate
Step 1 of 1: D-sedoheptulose-7-phosphate isomerase (EC 5.3.1.28). Genes: gmhA (SAMN04490197_4859, A0A0R2ZUC1)
  2 D-sedoheptulose 7-phosphate = D-glycero-alpha-D-manno-heptose 7-phosphate + D-glycero-beta-D-manno-heptose 7-phosphate [RHEA:27489]
